# D-Amino acid metabolism - Clostridium gelidum
KEGG pathway cgel00470
Organism: Clostridium gelidum (Prokaryotes > Bacteria > Clostridia > Clostridium)
Genes are placed on KEGG's reference pathway by orthology. The organism may not use every step.
Class: Metabolism > Metabolism of other amino acids

Reactions:
  D-Ornithine <=> 5-Amino-2-oxopentanoic acid. D-Ornithine + 2-Oxo acid <=> 5-Amino-2-oxopentanoic acid + D-Amino acid (R02459, EC 2.6.1.21). Catalysed by D-alanine transaminase: psyc5s11_35040.
  D-Arginine <=> 5-Guanidino-2-oxopentanoate. D-Arginine + 2-Oxo acid <=> 5-Guanidino-2-oxopentanoate + D-Amino acid (R02924, EC 2.6.1.21). Catalysed by D-alanine transaminase: psyc5s11_35040.
  L-Arginine <=> D-Arginine (R00567, EC 5.1.1.10). Catalysed by amino-acid racemase: psyc5s11_15900.
  L-Alanine <=> D-Alanine (R00401, EC 5.1.1.1). Catalysed by alanine racemase: alr1 (psyc5s11_14390), alr (psyc5s11_35000).
  D-Alanine <=> Pyruvate. D-Alanine + 2-Oxoglutarate <=> Pyruvate + D-Glutamate (R01148, EC 2.6.1.21). Catalysed by D-alanine transaminase: psyc5s11_35040.
  D-Alanine => D-Alanyl-D-alanine. ATP + 2 D-Alanine <=> ADP + Orthophosphate + D-Alanyl-D-alanine (R01150, EC 6.3.2.4). Catalysed by D-alanine-D-alanine ligase: ddl (psyc5s11_08860).
  D-Alanine <=> Pyruvate. D-Amino acid + Pyruvate <=> 2-Oxo acid + D-Alanine (R01344, EC 2.6.1.21). Catalysed by D-alanine transaminase: psyc5s11_35040.
  D-Alanine => O-D-Alanyl-poly(ribitol phosphate). ATP + D-Alanine + Poly(ribitol phosphate) <=> AMP + Diphosphate + O-D-Alanyl-poly(ribitol phosphate) (R02718, EC 6.1.1.13). Catalysed by D-alanine--poly(phosphoribitol) ligase subunit 1: dltA (psyc5s11_52170); D-alanine--poly(phosphoribitol) ligase subunit 2: dltC (psyc5s11_52150).
  L-Glutamine <=> D-Glutamine (R00579, EC 5.1.1.10). Catalysed by amino-acid racemase: psyc5s11_15900.
  D-Glutamate => UDP-N-acetylmuramoyl-L-alanyl-D-glutamate. ATP + UDP-N-acetylmuramoyl-L-alanine + D-Glutamate <=> ADP + Orthophosphate + UDP-N-acetylmuramoyl-L-alanyl-D-glutamate (R02783, EC 6.3.2.9). Catalysed by UDP-N-acetylmuramoylalanine--D-glutamate ligase: murD (psyc5s11_01260).
  N-Acetyl-D-glutamate <=> N-Acetyl-L-glutamate (R13097, EC 5.1.1.25). Catalysed by L-Ala-D/L-Glu epimerase / N-acetyl-D-glutamate racemase: psyc5s11_24540.
  L-Glutamate <=> D-Glutamate (R00260, EC 5.1.1.3). Catalysed by glutamate racemase: murI (psyc5s11_00330).
  L-Serine <=> D-Serine (R00589, EC 5.1.1.10). Catalysed by amino-acid racemase: psyc5s11_15900.
  L-Ornithine <=> D-Ornithine (R00672, EC 5.1.1.10). Catalysed by amino-acid racemase: psyc5s11_15900.
  D-Phenylalanine <=> Phenylpyruvate. D-Phenylalanine + 2-Oxoglutarate <=> Phenylpyruvate + D-Glutamate (R01582, EC 2.6.1.21). Catalysed by D-alanine transaminase: psyc5s11_35040.
  L-Cysteine <=> D-Cysteine (R00903, EC 5.1.1.10). Catalysed by amino-acid racemase: psyc5s11_15900.
  LL-2,6-Diaminoheptanedioate <=> meso-2,6-Diaminoheptanedioate (R02735, EC 5.1.1.7). Catalysed by diaminopimelate epimerase: dapF (psyc5s11_30680).
  meso-2,6-Diaminoheptanedioate => L-Lysine. meso-2,6-Diaminoheptanedioate <=> L-Lysine + CO2 (R00451, EC 4.1.1.20). Catalysed by diaminopimelate decarboxylase: lisA (psyc5s11_51360).
  L-Lysine <=> D-Lysine (R00460, EC 5.1.1.10). Catalysed by amino-acid racemase: psyc5s11_15900.
  D-Lysine => 6-Amino-2-oxohexanoate. D-Lysine + 2-Oxo acid <=> 6-Amino-2-oxohexanoate + D-Amino acid (R02851, EC 2.6.1.21). Catalysed by D-alanine transaminase: psyc5s11_35040.
